# Bltp3b
Organism: Mus musculus (translated from human by orthology)
Evidence: text mining, prediction, high-throughput screens or automatic expansion of pathway diagrams; not curated as such by hand
Identifier: A2RSJ4
Protein name: Bridge-like lipid transfer protein family member 3B

Text-mined or predicted regulation:
- Transcription factors without a cited paper, each regulates transcription of Bltp3b: Cebpa, Gata2 [JASPAR, PAZAR, DoRothEA confidence C]; Ctcf, Egr1, Fos, Foxa1, Hnf4a, Prdm14, Tfap2c [PAZAR, DoRothEA confidence D]; Gata3 [HOCOMOCO, PAZAR, DoRothEA confidence C]